Organism: Solanum tuberosum
Source: MapMan bin assignment (Mercator4 v7, UniTato)

Genes assigned to this bin (27):
Soltu.DM.12G002020 Soltu.DM.10G022340 Soltu.DM.08G015880 Soltu.DM.09G010080 Soltu.DM.12G018730 Soltu.DM.04G031510 Soltu.DM.02G015750 Soltu.DM.06G024260 Soltu.DM.06G032750 Soltu.DM.09G025570 Soltu.DM.03G001400 Soltu.DM.07G000510 Soltu.DM.05G019250 Soltu.DM.02G002430 Soltu.DM.12G026670 Soltu.DM.03G001720 Soltu.DM.02G015770 Soltu.DM.12G027440 Soltu.DM.06G002800 Soltu.DM.01G005660 Soltu.DM.06G002810 Soltu.DM.06G010870 Soltu.DM.09G010290 Soltu.DM.11G018660 Soltu.DM.06G010880
Soltu.DM.05G023210 Soltu.DM.05G022320

MapMan bin: 18 > 4 > 4 > 3
Identifier: 18.4.4.3
Parent bin: Protein modification > phosphorylation > CAMK protein kinase activities
